# Ribosome - Sulfurimonas paralvinellae
KEGG pathway spal03010
Organism: Sulfurimonas paralvinellae (Prokaryotes > Bacteria > Campylobacterota > Sulfurimonas)
Genes are placed on KEGG's reference pathway by orthology. The organism may not use every step.
Class: Genetic Information Processing > Translation

Genes
FM071_02930: 16S ribosomal RNA [K01977]
FM071_07090: 16S ribosomal RNA [K01977]
FM071_08370: 16S ribosomal RNA [K01977]
FM071_10185: 16S ribosomal RNA [K01977]
FM071_02940: 23S ribosomal RNA [K01980]
FM071_07080: 23S ribosomal RNA [K01980]
FM071_08360: 23S ribosomal RNA [K01980]
FM071_10175: 23S ribosomal RNA [K01980]
rrf (FM071_02945): 5S ribosomal RNA [K01985]
rrf (FM071_07075): 5S ribosomal RNA [K01985]
rrf (FM071_08355): 5S ribosomal RNA [K01985]
rrf (FM071_10170): 5S ribosomal RNA [K01985]
FM071_03915: 30S ribosomal protein S1 [K02945]
rpsB (FM071_01675): 30S ribosomal protein S2 [K02967]
rpsC (FM071_00900): 30S ribosomal protein S3 [K02982]
rpsD (FM071_01130): 30S ribosomal protein S4 [K02986]
rpsE (FM071_00955): 30S ribosomal protein S5 [K02988]
FM071_08145: 30S ribosomal protein S6 [K02990]
rpsG (FM071_01320): 30S ribosomal protein S7 [K02992]
rpsH (FM071_00940): 30S ribosomal protein S8 [K02994]
rpsI (FM071_09335): 30S ribosomal protein S9 [K02996]
rpsJ (FM071_00865): 30S ribosomal protein S10 [K02946]
rpsK (FM071_01125): 30S ribosomal protein S11 [K02948]
FM071_01315: 30S ribosomal protein S12 [K02950]
rpsM (FM071_01120): 30S ribosomal protein S13 [K02952]
FM071_00935: type Z 30S ribosomal protein S14 [K02954]
rpsO (FM071_03100): 30S ribosomal protein S15 [K02956]
rpsP (FM071_08410): 30S ribosomal protein S16 [K02959]
rpsQ (FM071_00915): 30S ribosomal protein S17 [K02961]
rpsR (FM071_08155): 30S ribosomal protein S18 [K02963]
rpsS (FM071_00890): 30S ribosomal protein S19 [K02965]
FM071_10130: 30S ribosomal protein S20 [K02968]
rpsU (FM071_00100): 30S ribosomal protein S21 [K02970]
FM071_01290: 50S ribosomal protein L1 [K02863]
rplB (FM071_00885): 50S ribosomal protein L2 [K02886]
FM071_00870: 50S ribosomal protein L3 [K02906]
rplD (FM071_00875): 50S ribosomal protein L4 [K02926]
rplE (FM071_00930): 50S ribosomal protein L5 [K02931]
FM071_00945: 50S ribosomal protein L6 [K02933]
FM071_03685: 50S ribosomal protein L9 [K02939]
FM071_01295: 50S ribosomal protein L10 [K02864]
rplK (FM071_01285): 50S ribosomal protein L11 [K02867]
FM071_01300: 50S ribosomal protein L7/L12 [K02935]
rplM (FM071_09340): 50S ribosomal protein L13 [K02871]
rplN (FM071_00920): 50S ribosomal protein L14 [K02874]
FM071_00960: 50S ribosomal protein L15 [K02876]
rplP (FM071_00905): 50S ribosomal protein L16 [K02878]
rplQ (FM071_01140): 50S ribosomal protein L17 [K02879]
FM071_00950: 50S ribosomal protein L18 [K02881]
rplS (FM071_08390): 50S ribosomal protein L19 [K02884]
rplT (FM071_09670): 50S ribosomal protein L20 [K02887]
rplU (FM071_03150): 50S ribosomal protein L21 [K02888]
rplV (FM071_00895): 50S ribosomal protein L22 [K02890]
FM071_00880: 50S ribosomal protein L23 [K02892]
FM071_00925: 50S ribosomal protein L24 [K02895]
FM071_07900: 50S ribosomal protein L25/general stress protein Ctc [K02897]
FM071_03155: 50S ribosomal protein L27 [K02899]
rpmB (FM071_02125): 50S ribosomal protein L28 [K02902]
FM071_00910: 50S ribosomal protein L29 [K02904]
rpmE (FM071_09090): 50S ribosomal protein L31 [K02909]
rpmF (FM071_01825): 50S ribosomal protein L32 [K02911]
rpmG (FM071_01265): 50S ribosomal protein L33 [K02913]
rpmH (FM071_07980): 50S ribosomal protein L34 [K02914]
rpmI (FM071_09675): 50S ribosomal protein L35 [K02916]
rpmJ (FM071_01115): 50S ribosomal protein L36 [K02919]
